FMN biosynthesis in Friedmanniomyces simplex

Class: Cofactor biosynthesis. Proteins placed by automatic annotation (unreviewed entries).

Sub-pathway: FMN from riboflavin (ATP route)
Step 1 of 1: riboflavin kinase (EC 2.7.1.26). Genes: B0A55_01044 (A0A4U0XXV3)
  riboflavin + ATP = FMN + ADP + H(+) [RHEA:14357]
